# Alanine, aspartate and glutamate metabolism - Pseudomonas protegens Pf-5
KEGG pathway pfl00250
Organism: Pseudomonas protegens Pf-5 (Prokaryotes > Bacteria > other Gammaproteobacteria > Pseudomonas)
The steps and any description are KEGG's general ones. This genome's genes are matched to them by orthology.
Class: Metabolism > Amino acid metabolism

## GABA (gamma-Aminobutyrate) shunt (module M00027, partly present)
Step 1: L-Glutamate => 4-Aminobutanoate. Reaction R00261. No gene is listed for this step.
Step 2: 4-Aminobutanoate <=> Succinate semialdehyde. 4-Aminobutanoate + 2-Oxoglutarate <=> Succinate semialdehyde + L-Glutamate (R01648, EC 2.6.1.19). Catalysed by 4-aminobutyrate aminotransferase / (S)-3-amino-2-methylpropionate transaminase / 5-aminovalerate transaminase: PFL_4884; 5-aminovalerate/4-aminobutyrate aminotransferase: gabT (PFL_0186).
Step 3: Succinate semialdehyde => Succinate. Succinate semialdehyde + NAD+ + H2O <=> Succinate + NADH + H+ (R00713, EC 1.2.1.16, 1.2.1.24). Catalysed by succinate-semialdehyde dehydrogenase / glutarate-semialdehyde dehydrogenase: gabD (PFL_0185); succinate-semialdehyde dehydrogenase: yneI (PFL_3831). Alternatively: Succinate semialdehyde + NADP+ + H2O <=> Succinate + NADPH + H+ (R00714, EC 1.2.1.16, 1.2.1.79). Catalysed by succinate-semialdehyde dehydrogenase / glutarate-semialdehyde dehydrogenase: gabD; succinate-semialdehyde dehydrogenase: yneI.

## Further reactions
  L-Glutamate <=> Ammonia + 2-Oxoglutarate. L-Glutamate + NAD+ + H2O <=> 2-Oxoglutarate + Ammonia + NADH + H+ (R00243, EC 1.4.1.2). Catalysed by glutamate dehydrogenase: PFL_2741.
  L-Glutamate <=> Ammonia + 2-Oxoglutarate. L-Glutamate + NADP+ + H2O <=> 2-Oxoglutarate + Ammonia + NADPH + H+ (R00248, EC 1.4.1.13, 1.4.1.4). Catalysed by glutamate dehydrogenase (NADP+): gdhA (PFL_5343); glutamate synthase (NADPH) large chain: gltB (PFL_0453); glutamate synthase (NADPH) small chain: gltD (PFL_0454).
  L-Glutamine + 2-Oxoglutarate => L-Glutamate. 2 L-Glutamate + NADP+ <=> L-Glutamine + 2-Oxoglutarate + NADPH + H+ (R00114, EC 1.4.1.13). Catalysed by glutamate synthase (NADPH) large chain: gltB; glutamate synthase (NADPH) small chain: gltD.
  L-Glutamate => L-Glutamine. ATP + L-Glutamate + Ammonia <=> ADP + Orthophosphate + L-Glutamine (R00253, EC 6.3.1.2). Catalysed by glutamine synthetase: PFL_4488, glnA_1 (PFL_2245), puuA (PFL_2341), glnA_2 (PFL_0386), glnA_3 (PFL_2473), PFL_2952, PFL_5928, puuA (PFL_5930).
  L-Glutamine => Ammonia + L-Glutamate. L-Glutamine + H2O <=> L-Glutamate + Ammonia (R00256, EC 3.5.1.2, 3.5.1.38, 6.3.5.5). Catalysed by glutaminase: glsA (PFL_3159); carbamoyl-phosphate synthase large subunit: carB (PFL_0831); carbamoyl-phosphate synthase small subunit: carA (PFL_0830); glutamin-(asparagin-)ase: ansB (PFL_2099).
  L-Glutamine => Carbamoyl phosphate. 2 ATP + L-Glutamine + HCO3- + H2O <=> 2 ADP + Orthophosphate + L-Glutamate + Carbamoyl phosphate (R00575, EC 6.3.5.5). Catalysed by carbamoyl-phosphate synthase large subunit: carB; carbamoyl-phosphate synthase small subunit: carA.
  2-Oxoglutaramate => 2-Oxoglutarate. 2-Oxoglutaramate + H2O <=> 2-Oxoglutarate + Ammonia (R00269, EC 3.5.1.3). Catalysed by omega-amidase: PFL_4948.
  L-Glutamine => D-Glucosamine 6-phosphate. L-Glutamine + D-Fructose 6-phosphate <=> L-Glutamate + D-Glucosamine 6-phosphate (R00768, EC 2.6.1.16). Catalysed by glutamine---fructose-6-phosphate transaminase (isomerizing): glmS (PFL_6212), PFL_1080.
  L-Glutamine => 5-Phosphoribosylamine. 5-Phosphoribosylamine + Diphosphate + L-Glutamate <=> L-Glutamine + 5-Phospho-alpha-D-ribose 1-diphosphate + H2O (R01072, EC 2.4.2.14). Catalysed by amidophosphoribosyltransferase: purF (PFL_2077).
  (S)-1-Pyrroline-5-carboxylate <=> L-Glutamate. (S)-1-Pyrroline-5-carboxylate + NAD+ + 2 H2O <=> L-Glutamate + NADH + H+ (R00707, EC 1.2.1.88). Catalysed by RHH-type transcriptional regulator, proline utilization regulon repressor / proline dehydrogenase / delta 1-pyrroline-5-carboxylate dehydrogenase: putA (PFL_0495).
  (S)-1-Pyrroline-5-carboxylate <=> L-Glutamate. (S)-1-Pyrroline-5-carboxylate + NADP+ + 2 H2O <=> L-Glutamate + NADPH + H+ (R00708, EC 1.2.1.88). Catalysed by RHH-type transcriptional regulator, proline utilization regulon repressor / proline dehydrogenase / delta 1-pyrroline-5-carboxylate dehydrogenase: putA.
  L-Alanine <=> Pyruvate. L-Alanine + 2-Oxoglutarate <=> Pyruvate + L-Glutamate (R00258, EC 2.6.1.2). Catalysed by alanine-synthesizing transaminase: PFL_4247.
  2-Oxosuccinamate => Oxaloacetate. 2-Oxosuccinamate + H2O <=> Oxaloacetate + Ammonia (R00348, EC 3.5.1.3). Catalysed by omega-amidase: PFL_4948.
  L-Aspartate <=> Oxaloacetate. L-Aspartate + 2-Oxoglutarate <=> Oxaloacetate + L-Glutamate (R00355, EC 2.6.1.1). Catalysed by aspartate aminotransferase: PFL_2138; aspartate aminotransferase: PFL_1609.
  L-Aspartate => Oxaloacetate. L-Aspartate + H2O + Oxygen <=> Oxaloacetate + Ammonia + Hydrogen peroxide (R00357, EC 1.4.3.16). Catalysed by L-aspartate oxidase: nadB (PFL_1447).
  L-Asparagine => L-Aspartate. L-Asparagine + H2O <=> L-Aspartate + Ammonia (R00485, EC 3.5.1.1, 3.5.1.38). Catalysed by L-asparaginase: PFL_6140; glutamin-(asparagin-)ase: ansB.
  L-Aspartate => Fumarate. L-Aspartate <=> Fumarate + Ammonia (R00490, EC 4.3.1.1). Catalysed by aspartate ammonia-lyase: aspA (PFL_6128).
  L-Aspartate <=> L-Asparagine. ATP + L-Aspartate + L-Glutamine + H2O <=> AMP + Diphosphate + L-Asparagine + L-Glutamate (R00578, EC 6.3.5.4). Catalysed by asparagine synthase (glutamine-hydrolysing): asnB (PFL_4333).
  L-Aspartate => N6-(1,2-Dicarboxyethyl)-AMP. GTP + IMP + L-Aspartate <=> GDP + Orthophosphate + N6-(1,2-Dicarboxyethyl)-AMP (R01135, EC 6.3.4.4). Catalysed by adenylosuccinate synthase: purA (PFL_0571).
  N6-(1,2-Dicarboxyethyl)-AMP => Fumarate. N6-(1,2-Dicarboxyethyl)-AMP <=> Fumarate + AMP (R01083, EC 4.3.2.2). Catalysed by adenylosuccinate lyase: purB (PFL_3893).
  L-Aspartate => N-Carbamoyl-L-aspartate. Carbamoyl phosphate + L-Aspartate <=> Orthophosphate + N-Carbamoyl-L-aspartate (R01397, EC 2.1.3.2). Catalysed by aspartate carbamoyltransferase catalytic subunit: pyrB (PFL_5833).
  L-Aspartate => N-(L-Arginino)succinate. ATP + L-Citrulline + L-Aspartate <=> AMP + Diphosphate + N-(L-Arginino)succinate (R01954, EC 6.3.4.5). Catalysed by argininosuccinate synthase: argG (PFL_4853).
  N-(L-Arginino)succinate => Fumarate. N-(L-Arginino)succinate <=> Fumarate + L-Arginine (R01086, EC 4.3.2.1). Catalysed by argininosuccinate lyase: argH (PFL_6004).
